A KEGG organism pathway
Organism: Streptomyces cynarae (Prokaryotes > Bacteria > Actinomycetota > Streptomyces)
Genes are placed on KEGG's reference pathway by orthology. The organism may not use every step.

## Reactions
  Pretetramid => 6-Methylpretetramide. S-Adenosyl-L-methionine + Pretetramid <=> S-Adenosyl-L-homocysteine + 6-Methylpretetramide (R09189, EC 2.1.1.-). Catalysed by C-methyltransferase: N8I84_19000.
  Malonyl-CoA + Malonamoyl-[acyl-carrier protein] => 18-Carbamoyl-3,5,7,9,11,13,15,17-octaoxooctadecanoyl-[acp]. Malonamoyl-[acyl-carrier protein] + 8 Malonyl-CoA <=> 18-Carbamoyl-3,5,7,9,11,13,15,17-octaoxooctadecanoyl-[acp] + 8 CO2 + 8 CoA (R11516, EC 2.3.1.260). Catalysed by minimal PKS ketosynthase (KS/KS alpha): N8I84_12665; minimal PKS chain-length factor (CLF/KS beta): N8I84_12670; minimal PKS acyl carrier protein: N8I84_12675.
  18-Carbamoyl-3,5,7,9,11,13,15,17-octaoxooctadecanoyl-[acp] => C-9 Reduced nonaketamide. 18-Carbamoyl-3,5,7,9,11,13,15,17-octaoxooctadecanoyl-[acp] + NADPH + H+ <=> C-9 Reduced nonaketamide + NADP+ (R06642, EC 1.1.1.-). Catalysed by ketoreductase: N8I84_12700.

## Other genes on the map
  N8I84_12740: flavin reductase family protein [K21297; EC 1.5.1.36]

Name of this pathway: Tetracycline biosynthesis - Streptomyces cynarae
KEGG pathway scyn00253
Class: Metabolism > Metabolism of terpenoids and polyketides

Tetracyclines are aromatic polyketide antibiotics produced by Streptomyces species via type II polyketide synthases (PKSs). Tetracyclines contain a linear tetracyclic skeleton, which is formed from a malonamate starter unit and malonyl-CoA extender units through a common polyketide pathway. This diagram shows biosynthesis of naturally occurring tetracyclines (tetracycline, oxytetracycline and chlortetracycline) via a common intermediate anhydrotetracycline.

## Modules complete in this genome
  Type II polyketide backbone biosynthesis, acyl-CoA + malonyl-CoA => polyketide (M00778)
